Purine nucleoside salvage in Arachidicoccus ginsenosidivorans

Class: Purine metabolism. Proteins placed by automatic annotation (unreviewed entries).

Other members. Genes: FSB73_17775 (A0A5B8VRM5)
